Organism: Metallosphaera tengchongensis. Proteins placed by automatic annotation (unreviewed entries).

Sub-pathway: CoA from (R)-pantothenate
Step 3 of 5: phosphopantothenoylcysteine decarboxylase (EC 4.1.1.36); phosphopantothenate--cysteine ligase (CTP) (EC 6.3.2.5). Genes: coaBC (GWK48_05765, A0A6N0NTC6)
  N-[(R)-4-phosphopantothenoyl]-L-cysteine + H(+) = (R)-4'-phosphopantetheine + CO2 [RHEA:16793]
  (R)-4'-phosphopantothenate + L-cysteine + CTP = N-[(R)-4-phosphopantothenoyl]-L-cysteine + CMP + diphosphate + H(+) [RHEA:19397]

Not placed at a step:
Member: 3-methyl-2-oxobutanoate hydroxymethyltransferase (EC 2.1.2.11). Genes: panB (GWK48_09305, A0A6N0NYV2)
  (6R)-5,10-methylene-5,6,7,8-tetrahydrofolate + 3-methyl-2-oxobutanoate + H2O = 2-dehydropantoate + (6S)-5,6,7,8-tetrahydrofolate [RHEA:11824]
Member: 4-phosphopantoate--beta-alanine ligase (EC 6.3.2.36). Genes: GWK48_09310 (A0A6N0NY96)
  (R)-4-phosphopantoate + beta-alanine + ATP = (R)-4'-phosphopantothenate + AMP + diphosphate + H(+) [RHEA:27930]
Member: pantoate kinase (EC 2.7.1.169). Genes: GWK48_09315 (A0A6N0NZQ4)
  (R)-pantoate + ATP = (R)-4-phosphopantoate + ADP + H(+) [RHEA:28246]
Member: GTP-dependent dephospho-CoA kinase (EC 2.7.1.237). Genes: GWK48_04825 (A0A6N0NVD1)
  3'-dephospho-CoA + GTP = GDP + CoA + H(+) [RHEA:61156]

Pathway: coenzyme A biosynthesis (cofactor biosynthesis) in Metallosphaera tengchongensis.
